One subsystem of AGORA2 Brachyspira aalborgi PC5587 u, a genome-scale metabolic model of Brachyspira aalborgi PC5587 u, version 2.01: 5 reactions and 5 genes.

- Acetyl-CoA + L-glutamate -> N-acetyl-L-glutamate(2-) + CoA + H+ in the cytosol. N-acetylglutamate synthase (EC 2.3.1.1), encoded by Brachyspira_aalborgi_PC5587_u__.RAST.CDS.2198 or Brachyspira_aalborgi_PC5587_u__.RAST.CDS.1531.
- 2-acetamido-5-oxopentanoate + NADP+ + phosphate <-> N-acetyl-L-gamma-glutamyl phosphate(3-) + H+ + NADPH in the cytosol. N-acetyl-g-glutamyl-phosphate reductase (EC 1.2.1.38), encoded by Brachyspira_aalborgi_PC5587_u__.RAST.CDS.2197.
- L-arginine + H2O -> Ornithine + Urea in the cytosol. Arginase (EC 3.5.3.1), encoded by Brachyspira_aalborgi_PC5587_u__.RAST.CDS.1783.
- Carbamoyl phosphate + Ornithine <-> L-citrulline + H+ + phosphate in the cytosol. ornithine carbamoyltransferase (EC 2.1.3.3), encoded by Brachyspira_aalborgi_PC5587_u__.RAST.CDS.819.
- L-Glutamate 5-semialdehyde -> 1-Pyrroline-5-carboxylate + H2O + H+ in the cytosol. L-Glutamate 5-Semialdehyde Dehydratase (Spontaneous), no gene assigned.

Genes: Brachyspira_aalborgi_PC5587_u__.RAST.CDS.2198, Brachyspira_aalborgi_PC5587_u__.RAST.CDS.1531, Brachyspira_aalborgi_PC5587_u__.RAST.CDS.2197, Brachyspira_aalborgi_PC5587_u__.RAST.CDS.1783, Brachyspira_aalborgi_PC5587_u__.RAST.CDS.819

Subsystem: Urea cycle